Pathway: FoxO signaling pathway - Pangasianodon hypophthalmus (striped catfish)
KEGG pathway phyp04068
Organism: Pangasianodon hypophthalmus (striped catfish) (Eukaryotes > Animals > Fishes > Siluriformes)
The steps and any description are KEGG's general ones. This genome's genes are matched to them by orthology.
Class: Environmental Information Processing > Signal transduction

The forkhead box O (FOXO) family of transcription factors regulates the expression of genes in cellular physiological events including apoptosis, cell-cycle control, glucose metabolism, oxidative stress resistance, and longevity. A central regulatory mechanism of FOXO proteins is phosphorylation by the serine-threonine kinase Akt/protein kinase B (Akt/PKB), downstream of phosphatidylinositol 3-kinase (PI3K), in response to insulin or several growth factors. Phosphorylation at three conserved residues results in the export of FOXO proteins from the nucleus to the cytoplasm, thereby decreasing expression of FOXO target genes. In contrast, the stress-activated c-Jun N-terminal kinase (JNK) and the energy sensing AMP-activated protein kinase (AMPK), upon oxidative and nutrient stress stimuli phosphorylate and activate FoxOs. Aside from PKB, JNK and AMPK, FOXOs are regulated by multiple players through several post-translational modifications, including phosphorylation, but also acetylation, methylation and ubiquitylation.

## Interactions and regulation (reference wiring, genes placed by orthology)
- tgfb1b group (tgfb1b, tgfb1a, tgfb2, tgfb5, tgfb3) activates tgfbr1b group (tgfbr1b, tgfbr2b, tgfbr2l, 113523903 [TGFBR2]).
- tgfbr1b group activates smad3b/smad3a.
- ADP activates stk11.
- stk11 activates prkaa1 group (prkaa1, prkaa2, prkab2, prkab1b) and foxo1b group (foxo1b, foxo1a, foxo3b, foxo3a, foxo4, foxo6a) by phosphorylation.
- prkaa1 group activates foxo1b group by phosphorylation.
- AMP activates stk11.
- smad10b/smad10a/smad4a activates smad3b/smad3a.
- mapk8b group (mapk8b, mapk10, mapk9, mapk8a) activates foxo1b group by phosphorylation.
- 113531909 [STK4] activates foxo1b group by phosphorylation.
- nlk1/nlk2 inhibits foxo1b group by phosphorylation.
- igf1/igf3 activates igf1ra/igf1rb.
- igf1ra/igf1rb activates irs1 group (irs1, irs2b, irs2a, irs4a, si:ch73-335l21.1).
- irs1 group activates pik3cd group (pik3cd, pik3ca, pik3cb, pik3r1, pik3r3b, zgc:158659).
- pik3cd group activates Phosphatidylinositol-3,4,5-trisphosphate.
- Phosphatidylinositol-3,4,5-trisphosphate activates pdpk1b/pdpk1a.
- pdpk1b/pdpk1a activates chuk/ikbkb, akt2 group (akt2, akt3b, akt1, akt3a) and sgk2b group (sgk2b, sgk1, sgk2a, sgk3, si:ch211-195b13.1) by phosphorylation.
- sgk2b group inhibits foxo1b group by phosphorylation.
- akt2 group activates chuk/ikbkb by phosphorylation.
- akt2 group inhibits foxo1b group by phosphorylation.
- chuk/ikbkb inhibits foxo1b group by phosphorylation.
- chuk/ikbkb inhibits ptenb/ptena.
- ptenb/ptena inhibits Phosphatidylinositol-3,4,5-trisphosphate by dephosphorylation.
- ins/113525002 [INS] activates insra.
- insra activates irs1 group.
- setd7 inhibits foxo1b group by methylation.
- L-Glutamate activates grm1a/grm1b.
- grm1a/grm1b binds agap2.
- agap2 indirectly activates pik3cd group.
- 113536255 [IL6] indirectly activates stat3.
- stat3 activates foxo1b group.
- il10 indirectly activates stat3.
- csnk1e activates foxo1b group by phosphorylation.
- mapk12b group (mapk12b, mapk11, mapk12a, mapk13, mapk14a, mapk14b, zgc:171775) activates foxo1b group by phosphorylation.
- cdk2 inhibits foxo1b group by phosphorylation.
- prmt1 activates foxo1b group by methylation.
- usp7 inhibits foxo1b group.
- foxo1b group induces expression of ccnb1 group (ccnb1, ccnb2, ccnb3, 113541596 [CCNB3]), ccndx group (ccndx, ccnd1, ccnd2b, ccnd2a), ccng2, cdkn2, cdkn2d, cdkn1d/cdkn1a, cdkn1ba, rbl2, plk1 group (plk1, plk2b, plk2a, plk3, plk4), gadd45ab group (gadd45ab, gadd45ba, gadd45bb, gadd45ga, gadd45aa, 113543337 [GADD45], 113543338 [GADD45]), faslg, bcl2l11, tnfsf10l4/tnfsf10, bcl6aa/bcl6ab, bnip3, atg12, gabarapa/gabarapb/zgc:92606, cat, sod2, atm, pck2, g6pc3/g6pc1a.2/g6pc1a.1, il7r, klf2b/klf2a, s1pr1/s1pr4, rag1/rag2, fbxo32/fbxo25 and si:ch73-6k14.2.
- egf activates egfra.
- egfra activates grb2a/grb2b.
- grb2a/grb2b activates sos1.
- sos1 activates hrasa group (hrasa, hrasb, kras, nras, zgc:55558).
- hrasa group activates braf group (braf, raf1b, raf1a, araf).
- braf group activates map2k1/map2k2a/map2k2b by phosphorylation.
- map2k1/map2k2a/map2k2b activates mapk3/mapk1 by phosphorylation.
- mapk3/mapk1 inhibits foxo1b group by phosphorylation.

## Genes
- zgc:158659 (113525314): phosphatidylinositol 4,5-bisphosphate 3-kinase catalytic subunit alpha isoform-like [K00922; EC 2.7.1.153]
- pik3cd (113530516): phosphatidylinositol 4,5-bisphosphate 3-kinase catalytic subunit delta isoform isoform X1 [K00922; EC 2.7.1.153]
- pik3ca (113533072): phosphatidylinositol 4,5-bisphosphate 3-kinase catalytic subunit alpha isoform [K00922; EC 2.7.1.153]
- pik3cb (113543185): phosphatidylinositol 4,5-bisphosphate 3-kinase catalytic subunit beta isoform isoform X1 [K00922; EC 2.7.1.153]
- g6pc3 (113527164): glucose-6-phosphatase 3 [K01084; EC 3.1.3.9]
- g6pc1a.2 (113527385): glucose-6-phosphatase [K01084; EC 3.1.3.9]
- g6pc1a.1 (113527387): glucose-6-phosphatase-like [K01084; EC 3.1.3.9]
- ptenb (113527326): phosphatidylinositol 3,4,5-trisphosphate 3-phosphatase and dual-specificity protein phosphatase PTEN [K01110; EC 3.1.3.16, 3.1.3.48, 3.1.3.67]
- ptena (113547721): phosphatidylinositol 3,4,5-trisphosphate 3-phosphatase and dual-specificity protein phosphatase PTEN-like [K01110; EC 3.1.3.16, 3.1.3.48, 3.1.3.67]
- pck2 (113533807): phosphoenolpyruvate carboxykinase [GTP], mitochondrial [K01596; EC 4.1.1.32]
- cdk2 (113537787): cyclin-dependent kinase 2 [K02206; EC 2.7.11.22]
- pik3r1 (113531632): phosphatidylinositol 3-kinase regulatory subunit alpha isoform X1 [K02649]
- pik3r3b (113538265): phosphatidylinositol 3-kinase regulatory subunit gamma isoform X1 [K02649]
- hrasa (113529824): GTPase HRas-like [K02833]
- hrasb (113540939): GTPase HRas [K02833]
- sos1 (113536776): son of sevenless homolog 1 [K03099]
- cat (113529742): catalase [K03781; EC 1.11.1.6]
- skp2 (113541502): S-phase kinase-associated protein 2 [K03875]
- s1pr1 (113536708): sphingosine 1-phosphate receptor 1 [K04288]
- s1pr4 (113536498): sphingosine 1-phosphate receptor 1-like [K04293]
- egf (113547167): pro-epidermal growth factor-like [K04357]
- egfra (113546391): epidermal growth factor receptor [K04361; EC 2.7.10.1]
- grb2a (113524560): growth factor receptor-bound protein 2-like [K04364]
- grb2b (113528201): growth factor receptor-bound protein 2 [K04364]
- braf (113532073): serine/threonine-protein kinase B-raf [K04365; EC 2.7.11.1]
- raf1b (113537867): RAF proto-oncogene serine/threonine-protein kinase isoform X1 [K04366; EC 2.7.11.1]
- raf1a (113545603): RAF proto-oncogene serine/threonine-protein kinase-like isoform X1 [K04366; EC 2.7.11.1]
- map2k1 (113534784): dual specificity mitogen-activated protein kinase kinase 1 [K04368; EC 2.7.12.2]
- map2k2a (113530702): dual specificity mitogen-activated protein kinase kinase 2 [K04369; EC 2.7.12.2]
- map2k2b (113533517): dual specificity mitogen-activated protein kinase kinase 2-like [K04369; EC 2.7.12.2]
- mapk3 (113528208): mitogen-activated protein kinase 1-like [K04371; EC 2.7.11.24]
- mapk1 (113537091): mitogen-activated protein kinase 1 [K04371; EC 2.7.11.24]
- 113523903: TGF-beta receptor type-2-like [K04388; EC 2.7.11.30]
- tgfbr2b (113526523): TGF-beta receptor type-2 isoform X1 [K04388; EC 2.7.11.30]
- tgfbr2l (113546836): TGF-beta receptor type-2-like [K04388; EC 2.7.11.30]
- faslg (113545312): tumor necrosis factor ligand superfamily member 6 [K04389]
- gadd45ab (113528947): growth arrest and DNA damage-inducible protein GADD45 alpha-like [K04402]
- gadd45ba (113533900): growth arrest and DNA damage-inducible protein GADD45 beta [K04402]
- gadd45bb (113540525): growth arrest and DNA damage-inducible protein GADD45 beta-like [K04402]
- 113543337: growth arrest and DNA damage-inducible protein GADD45 gamma-like [K04402]
- 113543338: growth arrest and DNA damage-inducible protein GADD45 gamma-like [K04402]
- gadd45ga (113546111): growth arrest and DNA damage-inducible protein GADD45 gamma-like [K04402]
- gadd45aa (113546337): growth arrest and DNA damage-inducible protein GADD45 alpha-like [K04402]
- 113531909: serine/threonine-protein kinase 4-like [K04411]
- mapk8b (113527381): mitogen-activated protein kinase 8 isoform X1 [K04440; EC 2.7.11.24]
- mapk10 (113535501): mitogen-activated protein kinase 10 isoform X1 [K04440; EC 2.7.11.24]
- mapk9 (113541472): mitogen-activated protein kinase 9-like isoform X1 [K04440; EC 2.7.11.24]
- mapk8a (113541936): mitogen-activated protein kinase 8B isoform X1 [K04440; EC 2.7.11.24]
- zgc:171775 (113530636): mitogen-activated protein kinase 12-like isoform X1 [K04441; EC 2.7.11.24]
- mapk12b (113532034): mitogen-activated protein kinase 12-like [K04441; EC 2.7.11.24]
- mapk11 (113532035): mitogen-activated protein kinase 11-like [K04441; EC 2.7.11.24]
- mapk12a (113534593): mitogen-activated protein kinase 12 [K04441; EC 2.7.11.24]
- mapk13 (113534909): mitogen-activated protein kinase 13-like [K04441; EC 2.7.11.24]
- mapk14a (113535061): mitogen-activated protein kinase 14A isoform X1 [K04441; EC 2.7.11.24]
- mapk14b (113539432): mitogen-activated protein kinase 14A-like isoform X1 [K04441; EC 2.7.11.24]
- akt2 (113526529): RAC-beta serine/threonine-protein kinase [K04456; EC 2.7.11.1]
- akt3b (113537325): RAC-gamma serine/threonine-protein kinase-like [K04456; EC 2.7.11.1]
- akt1 (113538792): RAC-alpha serine/threonine-protein kinase [K04456; EC 2.7.11.1]
- akt3a (113543804): RAC-gamma serine/threonine-protein kinase isoform X1 [K04456; EC 2.7.11.1]
- chuk (113542836): inhibitor of nuclear factor kappa-B kinase subunit alpha [K04467; EC 2.7.11.10]
- nlk1 (113528537): serine/threonine-protein kinase NLK2-like [K04468; EC 2.7.11.24]
- nlk2 (113539186): serine/threonine-protein kinase NLK [K04468; EC 2.7.11.24]
- ep300b (113524058): histone acetyltransferase p300-like [K04498; EC 2.3.1.48]
- ep300a (113527092): histone acetyltransferase p300 isoform X1 [K04498; EC 2.3.1.48]
- crebbpb (113527906): CREB-binding protein [K04498; EC 2.3.1.48]
- crebbpa (113547574): CREB-binding protein-like isoform X1 [K04498; EC 2.3.1.48]
- smad10b (113542418): mothers against decapentaplegic homolog 4-like [K04501]
- smad10a (113543707): mothers against decapentaplegic homolog 4-like [K04501]
- smad4a (113544828): mothers against decapentaplegic homolog 4 isoform X1 [K04501]
- ccndx (113528462): G1/S-specific cyclin-D1-like [K04503]
- ccnd1 (113536429): G1/S-specific cyclin-D1 [K04503]
- 113525002: insulin-like [K04526]
- ins (113531241): insulin [K04526]
- insra (113540093): insulin receptor-like [K04527; EC 2.7.10.1]
- sod2 (113532006): superoxide dismutase [Mn], mitochondrial [K04564; EC 1.15.1.1]
- grm1a (113529136): metabotropic glutamate receptor 1-like isoform X1 [K04603]
- grm1b (113538963): metabotropic glutamate receptor 1-like isoform X1 [K04603]
- tgfbr1b (113526975): TGF-beta receptor type-1 [K04674; EC 2.7.11.30]
- cdkn2 (113524623): cyclin-dependent kinase 4 inhibitor B-like [K04685]
- stat3 (113528081): signal transducer and activator of transcription 3 isoform X1 [K04692]
- tnfsf10l4 (113531662): tumor necrosis factor ligand superfamily member 10-like [K04721]
- tnfsf10 (113541337): tumor necrosis factor ligand superfamily member 10-like [K04721]
- atm (113543379): serine-protein kinase ATM [K04728; EC 2.7.11.1]
- il7r (113541790): interleukin-7 receptor subunit alpha [K05072]
- igf1ra (113534424): insulin-like growth factor 1 receptor isoform X1 [K05087; EC 2.7.10.1]
- igf1rb (113536568): insulin-like growth factor 1 receptor [K05087; EC 2.7.10.1]
- 113536255: interleukin-6-like [K05405]
- il10 (113539679): interleukin-10 isoform X1 [K05443]
- igf1 (113532358): insulin-like growth factor 1 [K05459]
- igf3 (113535157): insulin-like growth factor 1 [K05459]
- ccnb1 (113531034): G2/mitotic-specific cyclin-B1 isoform X1 [K05868]
- pdpk1b (113534185): 3-phosphoinositide-dependent protein kinase 1-like isoform X1 [K06276; EC 2.7.11.1]
- pdpk1a (113535964): 3-phosphoinositide-dependent protein kinase 1-like [K06276; EC 2.7.11.1]
- cdkn2d (113538316): cyclin-dependent kinase 4 inhibitor D [K06623]
- cdkn1ba (113531770): cyclin-dependent kinase inhibitor 1B [K06624]
- cdkn1d (113532400): cyclin-dependent kinase inhibitor 1-like [K06625]
- cdkn1a (113539506): cyclin-dependent kinase inhibitor 1-like isoform X1 [K06625]
- plk1 (113535688): serine/threonine-protein kinase PLK1 [K06631; EC 2.7.11.21]
- mdm2 (113523888): E3 ubiquitin-protein ligase Mdm2 [K06643; EC 2.3.2.27]
- 113525266: E3 ubiquitin-protein ligase Mdm2-like [K06643; EC 2.3.2.27]
- irs2b (113524486): insulin receptor substrate 2 [K07187]
- irs2a (113537322): insulin receptor substrate 2-like [K07187]
- irs4a (113541549): insulin receptor substrate 2-B-like [K07187]
- slc2a4 (113540575): solute carrier family 2, facilitated glucose transporter member 4 [K07191]
- prkaa1 (113531286): 5'-AMP-activated protein kinase catalytic subunit alpha-1-like [K07198; EC 2.7.11.31]
- prkaa2 (113545314): 5'-AMP-activated protein kinase catalytic subunit alpha-2 [K07198; EC 2.7.11.31]
- prkab2 (113533626): 5'-AMP-activated protein kinase subunit beta-2-like [K07199]
- prkab1b (113546017): 5'-AMP-activated protein kinase subunit beta-1-like [K07199]
- foxo1b (113524179): forkhead box protein O1-B-like [K07201]
- foxo1a (113539229): forkhead box protein O1 [K07201]
- ikbkb (113533569): inhibitor of nuclear factor kappa-B kinase subunit beta [K07209; EC 2.7.11.10]
- stk11 (113533304): serine/threonine-protein kinase STK11 [K07298; EC 2.7.11.1]
- zgc:55558 (113528179): GTPase HRas-like [K07827]
- kras (113529743): GTPase KRas isoform X1 [K07827]
- nras (113535014): GTPase NRas [K07828]
- atg12 (113542357): ubiquitin-like protein ATG12 [K08336]
- gabarapa (113525368): gamma-aminobutyric acid receptor-associated protein-like [K08341]
- gabarapb (113540535): gamma-aminobutyric acid receptor-associated protein [K08341]
- zgc:92606 (113542628): gamma-aminobutyric acid receptor-associated protein-like 1 [K08341]
- araf (113542410): serine/threonine-protein kinase A-Raf-like [K08845; EC 2.7.11.1]
- plk2b (113534877): serine/threonine-protein kinase PLK2 [K08861; EC 2.7.11.21]
- plk2a (113544888): serine/threonine-protein kinase PLK2-like [K08861; EC 2.7.11.21]
- plk3 (113540416): serine/threonine-protein kinase PLK3 isoform X1 [K08862; EC 2.7.11.21]
- plk4 (113538595): serine/threonine-protein kinase PLK4 [K08863; EC 2.7.11.21]
- csnk1e (113527647): casein kinase I-like [K08960; EC 2.7.11.1]
- foxg1a (113530064): forkhead box protein G1 [K09385]
- foxg1b (113536659): forkhead box protein G1-like [K09385]
- foxg1d (113544410): forkhead box protein G1-like [K09385]
- foxo3b (113529099): forkhead box protein O3 [K09408]
- foxo3a (113538547): forkhead box protein O3-like [K09408]
- ccng2 (113535560): cyclin G2 [K10146]
- ccnd2b (113531710): G1/S-specific cyclin-D2-like [K10151]
- ccnd2a (113546664): G1/S-specific cyclin-D2-like [K10151]
- fbxo32 (113527006): F-box only protein 32 [K10305]
- fbxo25 (113545620): F-box only protein 25 isoform X1 [K10305]
- rag1 (113529514): V(D)J recombination-activating protein 1 [K10628; EC 2.3.2.27]
- rag2 (113529908): recombination-activating protein 2 [K10988]
- sirt1 (113542038): NAD-dependent protein deacetylase sirtuin-1 [K11411; EC 2.3.1.286]
- setd7 (113542848): histone-lysine N-methyltransferase SETD7 [K11431; EC 2.1.1.364]
- prmt1 (113524998): protein arginine N-methyltransferase 1 [K11434; EC 2.1.1.319]
- usp7 (113546922): ubiquitin carboxyl-terminal hydrolase 7 [K11838; EC 3.4.19.12]
- foxo4 (113528913): forkhead box protein O4 [K12358]
- sgk2b (113532886): serine/threonine-protein kinase Sgk1-like isoform X1 [K13302; EC 2.7.11.1]
- si:ch211-195b13.1 (113543898): serine/threonine-protein kinase Sgk1-like isoform X1 [K13302; EC 2.7.11.1]
- sgk1 (113545593): serine/threonine-protein kinase Sgk1 isoform X1 [K13302; EC 2.7.11.1]
- sgk2a (113545576): serine/threonine-protein kinase Sgk2-like [K13303; EC 2.7.11.1]
- sgk3 (113541222): serine/threonine-protein kinase Sgk3 [K13304; EC 2.7.11.1]
- tgfb1b (113541584): transforming growth factor beta-1 proprotein-like [K13375]
- tgfb1a (113543081): transforming growth factor beta-1 proprotein-like isoform X1 [K13375]
- tgfb2 (113526787): transforming growth factor beta-2 proprotein [K13376]
- tgfb5 (113528823): transforming growth factor beta-2 proprotein-like [K13376]
- tgfb3 (113538920): transforming growth factor beta-3 proprotein [K13377]
- bnip3 (113527496): BCL2/adenovirus E1B 19 kDa protein-interacting protein 3 [K15464]
- bcl6aa (113532125): B-cell lymphoma 6 protein isoform X1 [K15618]
- bcl6ab (113539846): B-cell lymphoma 6 protein homolog [K15618]
- si:ch73-335l21.1 (113539873): insulin receptor substrate 1 [K16172]
- irs1 (113544564): insulin receptor substrate 1 [K16172]
- rbl2 (113529961): retinoblastoma-like protein 2 isoform X1 [K16332]
- bcl2l11 (113541948): Bcl-2-like protein 11 [K16341]
- klf2b (113533629): Krueppel-like factor 2 [K17845]
- klf2a (113536709): Krueppel-like factor 2 [K17845]
- foxo6a (113533742): forkhead box protein O6-like [K17847]
- agap2 (113530418): arf-GAP with GTPase, ANK repeat and PH domain-containing protein 1-like isoform X1 [K17848]
- ccnb2 (113540823): G2/mitotic-specific cyclin-B2 isoform X1 [K21770]
- ccnb3 (113540442): G2/mitotic-specific cyclin-B3-like [K21771]
- 113541596: G2/mitotic-specific cyclin-B3-like [K21771]
- smad3b (113534580): mothers against decapentaplegic homolog 3 [K23605]
- smad3a (113540926): mothers against decapentaplegic homolog 3 [K23605]
- si:ch73-6k14.2 (113542739): protein DEPP1 [K27679]
